# Mcmdc2
Organism: Rattus norvegicus (translated from human by orthology)
Evidence: text mining, prediction, high-throughput screens or automatic expansion of pathway diagrams; not curated as such by hand
Identifier: R9PXX4

Text-mined or predicted regulation:
- Transcription factors without a cited paper, each regulates transcription of Mcmdc2: A0A8I5ZMQ8, Foxa1, Tal1, Tfap2c [PAZAR, DoRothEA confidence D]